Organism: Anaeropeptidivorans aminofermentans M39, genome GCF_940670685.1 (Clostridia); 2 of 33 orthologous groups of one pathway present.

- Rpl7Ae, Ribosomal protein L7Ae (RNA K-turn-binding protein) (COG1358): NBX03_RS08675 (WP_250227393.1, 100 aa)
- RPL14A, Ribosomal protein L14E/L6E/L27E (COG2163): NBX03_RS13300 (WP_250228259.1, 89 aa)
Not found in this genome: RPP1A (COG2058), RPL13 (COG4352), RPL15A (COG1632), RPL18A (COG1727), RPL19A (COG2147), RPL20A (COG2157), RPL21A (COG2139), RPL24A (COG2075), RPL30E (COG1911), RPL31A (COG2097), Rpl32e (COG1717), RPL34A (COG2174), Rpl35A (COG2451), RPL43A (COG1997), RPL37A (COG2126), RPL39 (COG2167), RPL40A (COG1552), RPL42A (COG1631), RPS3A (COG1890), RPS4A (COG1471), RPS6A (COG2125), RPS8A (COG2007), RPS17A (COG1383), RPS19A (COG2238), RPS24A (COG2004), RPS25 (COG4901), RPS26B (COG4830), RPS27ae (COG1998), RPS27A (COG2051), RPS28A (COG2053), RPS30 (COG4919)

Pathway or system: Archaeal ribosomal proteins.
